UMP biosynthesis via de novo pathway in Vanderwaltozyma polyspora DSM 70294

Class: Pyrimidine metabolism. Proteins placed by automatic annotation (unreviewed entries).

Sub-pathway: (S)-dihydroorotate from bicarbonate
Step 2 of 3: aspartate carbamoyltransferase (EC 2.1.3.2); carbamoyl-phosphate synthase (glutamine-hydrolyzing) (EC 6.3.5.5); carbamoyl-phosphate synthase (ammonia) (EC 6.3.4.16); glutaminase (EC 3.5.1.2). Genes: Kpol_448p15 (A7TQZ0)
  carbamoyl phosphate + L-aspartate = N-carbamoyl-L-aspartate + phosphate + H(+) [RHEA:20013]
  hydrogencarbonate + L-glutamine + 2 ATP + H2O = carbamoyl phosphate + L-glutamate + 2 ADP + phosphate + 2 H(+) [RHEA:18633]
  hydrogencarbonate + NH4(+) + 2 ATP = carbamoyl phosphate + 2 ADP + phosphate + 2 H(+) [RHEA:18029]
  L-glutamine + H2O = L-glutamate + NH4(+) [RHEA:15889]

Sub-pathway: orotate from (S)-dihydroorotate (quinone route)
Step 1 of 1: dihydroorotate dehydrogenase (quinone) (EC 1.3.5.2). Genes: Kpol_387p5 (A7TRX4)
  (S)-dihydroorotate + a quinone = orotate + a quinol [RHEA:30187]

Sub-pathway: UMP from orotate
Step 2 of 2: orotidine-5'-phosphate decarboxylase (EC 4.1.1.23). Genes: Kpol_1056p24 (A7TLN1)
  orotidine 5'-phosphate + H(+) = UMP + CO2 [RHEA:11596]

Not placed at a step:
Other members. Genes: Kpol_1001p27 (A7TNR4), Kpol_1069p5 (A7TRB5)
